Isopentenyl diphosphate biosynthesis via mevalonate pathway in Cellulomonas triticagri

Class: Isoprenoid biosynthesis. Proteins placed by automatic annotation (unreviewed entries).

Other members. Genes: mvk (EBM89_02715, A0A3M2JNL1), EBM89_02725 (A0A3M2JQI3)
